IMP biosynthesis via de novo pathway in Actinobaculum massiliense ACS-171-V-Col2

Class: Purine metabolism. Proteins placed by automatic annotation (unreviewed entries).

Sub-pathway: N(1)-(5-phospho-D-ribosyl)glycinamide from 5-phospho-alpha-D-ribose 1-diphosphate
Step 2 of 2: phosphoribosylamine--glycine ligase (EC 6.3.4.13). Genes: purD (HMPREF9233_00760, K9F1T6)
  5-phospho-beta-D-ribosylamine + glycine + ATP = N(1)-(5-phospho-beta-D-ribosyl)glycinamide + ADP + phosphate + H(+) [RHEA:17453]

Sub-pathway: N(2)-formyl-N(1)-(5-phospho-D-ribosyl)glycinamide from N(1)-(5-phospho-D-ribosyl)glycinamide (10-formyl THF route)
Step 1 of 1: phosphoribosylglycinamide formyltransferase 1 (EC 2.1.2.2). Genes: purN (HMPREF9233_00758, K9EFK0)
  N(1)-(5-phospho-beta-D-ribosyl)glycinamide + (6R)-10-formyltetrahydrofolate = N(2)-formyl-N(1)-(5-phospho-beta-D-ribosyl)glycinamide + (6S)-5,6,7,8-tetrahydrofolate + H(+) [RHEA:15053]

Sub-pathway: 5-amino-1-(5-phospho-D-ribosyl)imidazole from N(2)-formyl-N(1)-(5-phospho-D-ribosyl)glycinamide
Step 2 of 2: phosphoribosylformylglycinamidine cyclo-ligase (EC 6.3.3.1). Genes: purM (HMPREF9233_00757, K9EWT3)
  2-formamido-N(1)-(5-O-phospho-beta-D-ribosyl)acetamidine + ATP = 5-amino-1-(5-phospho-beta-D-ribosyl)imidazole + ADP + phosphate + H(+) [RHEA:23032]

Sub-pathway: 5-amino-1-(5-phospho-D-ribosyl)imidazole-4-carboxylate from 5-amino-1-(5-phospho-D-ribosyl)imidazole (N5-CAIR route)
Step 2 of 2: 5-(carboxyamino)imidazole ribonucleotide mutase (EC 5.4.99.18). Genes: purE (HMPREF9233_00754, K9EDX5)
  5-carboxyamino-1-(5-phospho-D-ribosyl)imidazole + H(+) = 5-amino-1-(5-phospho-D-ribosyl)imidazole-4-carboxylate [RHEA:13193]

Sub-pathway: 5-amino-1-(5-phospho-D-ribosyl)imidazole-4-carboxamide from 5-amino-1-(5-phospho-D-ribosyl)imidazole-4-carboxylate
Step 1 of 2: phosphoribosylaminoimidazolesuccinocarboxamide synthase (EC 6.3.2.6). Genes: purC (HMPREF9233_00847, K9EGQ6), HMPREF9233_00755 (K9F1T3)
  5-amino-1-(5-phospho-D-ribosyl)imidazole-4-carboxylate + L-aspartate + ATP = (2S)-2-[5-amino-1-(5-phospho-beta-D-ribosyl)imidazole-4-carboxamido]succinate + ADP + phosphate + 2 H(+) [RHEA:22628]
Step 2 of 2: adenylosuccinate lyase (EC 4.3.2.2). Genes: HMPREF9233_00635 (K9EGT0)
  (2S)-2-[5-amino-1-(5-phospho-beta-D-ribosyl)imidazole-4-carboxamido]succinate = 5-amino-1-(5-phospho-beta-D-ribosyl)imidazole-4-carboxamide + fumarate [RHEA:23920]
  N(6)-(1,2-dicarboxyethyl)-AMP = fumarate + AMP [RHEA:16853]
